Fatty acid biosynthesis in unclassified Lachnoclostridium (metagenomic species pangenome msp_0402)
Subsystem of Gut microbiome atlas model msp_0402, a genome-scale metabolic model of unclassified Lachnoclostridium (metagenomic species pangenome msp_0402). It holds 44 reactions.
The model file names no subsystems; reactions are grouped by the subsystem or pathway that their identifiers have in BiGG, VMH, KEGG or MetaCyc, so a group may be only a fragment of its pathway.

1. Acetyl-CoA:carbon-dioxide ligase (ADP-forming) (rxn00533), EC 6.4.1.2
   ATP + Acetyl-CoA + H2CO3 <=> ADP + Phosphate + H+ + Malonyl-CoA  (cytosol)

2. malonyl-ACP:[acyl-carrier-protein] transferase (rxn05465), EC 2.3.1.0, 2.3.1.39, 2.3.1.85, 2.3.1.86
   Malonyl-CoA + ACP <=> CoA + Malonyl-acyl-carrierprotein-  (cytosol)

3. Octanoyl-[acyl-carrier protein]:malonyl-[acyl-carrier-protein] (rxn05343), EC 2.3.1.41, 2.3.1.85, 2.3.1.86, 2.3.1.179, 2.3.1.180
   H+ + Octanoyl-ACP + Malonyl-acyl-carrierprotein- => CO2 + 3-oxodecanoyl-acp + ACP  (cytosol)

4. (3R)-3-Hydroxydecanoyl-[acyl-carrier-protein]:NADP+ oxidoreductase (rxn05338), EC 1.1.1.100, 2.3.1.85, 2.3.1.86
   NADPH + H+ + 3-oxodecanoyl-acp => NADP + (R)-3-Hydroxydecanoyl-[acyl-carrier protein]  (cytosol)

5. (3R)-3-Hydroxybutanoyl-[acyl-carrier-protein] hydro-lyase (rxn05333), EC 2.3.1.85, 2.3.1.86, 4.2.1.58, 4.2.1.60, 4.2.1.61
   (R)-3-Hydroxydecanoyl-[acyl-carrier protein] <=> H2O + (2E)-Decenoyl-[acp]  (cytosol)

6. Decanoyl-[acyl-carrier protein]:malonyl-CoA (rxn05327), EC 1.3.1.9, 2.3.1.86
   NADH + H+ + (2E)-Decenoyl-[acp] => NAD + Decanoyl-ACP  (cytosol)

7. Decanoyl-[acyl-carrier protein]:malonyl-[acyl-carrier-protein] (rxn05348), EC 2.3.1.41, 2.3.1.85, 2.3.1.86, 2.3.1.179, 2.3.1.180
   H+ + Decanoyl-ACP + Malonyl-acyl-carrierprotein- => CO2 + 3-oxododecanoyl-acp + ACP  (cytosol)

8. (3R)-3-Hydroxydodecanoyl-[acyl-carrier-protein]:NADP+ oxidoreductase (rxn05340), EC 1.1.1.100, 2.3.1.85, 2.3.1.86
   NADPH + H+ + 3-oxododecanoyl-acp => NADP + D-3-Hydroxydodecanoyl-[acp]  (cytosol)

9. (3R)-3-Hydroxybutanoyl-[acyl-carrier-protein] hydro-lyase (rxn05331), EC 2.3.1.85, 2.3.1.86, 4.2.1.58, 4.2.1.60, 4.2.1.61
   D-3-Hydroxydodecanoyl-[acp] <=> H2O + (2E)-Dodecenoyl-[acp]  (cytosol)

10. Dodecanoyl-[acyl-carrier protein]:malonyl-CoA (rxn05324), EC 1.3.1.9, 2.3.1.86
   NADH + H+ + (2E)-Dodecenoyl-[acp] => NAD + Dodecanoyl-ACP  (cytosol)

11. dodecanoyl-[acyl-carrier-protein]:malonyl-[acyl-carrier-protein] (rxn05345), EC 2.3.1.41, 2.3.1.85, 2.3.1.86, 2.3.1.179, 2.3.1.180
   H+ + Dodecanoyl-ACP + Malonyl-acyl-carrierprotein- => CO2 + 3-oxotetradecanoyl-acp + ACP  (cytosol)

12. (3R)-3-Hydroxytetradecanoyl-[acyl-carrier-protein]:NADP+ (rxn05342), EC 1.1.1.100, 2.3.1.85, 2.3.1.86
   NADPH + H+ + 3-oxotetradecanoyl-acp => NADP + HMA  (cytosol)

13. (3R)-3-Hydroxypalmitoyl-[acyl-carrier-protein] hydro-lyase (rxn05335), EC 2.3.1.85, 2.3.1.86, 4.2.1.61
   HMA <=> H2O + (2E)-Tetradecenoyl-[acp]  (cytosol)

14. Tetradecanoyl-[acyl-carrier protein]:malonyl-CoA (rxn05323), EC 1.3.1.9, 2.3.1.86
   NADH + H+ + (2E)-Tetradecenoyl-[acp] => NAD + Myristoyl-ACP  (cytosol)

15. Tetradecanoyl-[acyl-carrier protein]:malonyl-[acyl-carrier-protein] (rxn05344), EC 2.3.1.41, 2.3.1.85, 2.3.1.86, 2.3.1.179, 2.3.1.180
   H+ + Myristoyl-ACP + Malonyl-acyl-carrierprotein- => CO2 + 3-oxohexadecanoyl-acp + ACP  (cytosol)

16. (3R)-3-Hydroxypalmitoyl-[acyl-carrier-protein]:NADP+ oxidoreductase (rxn05336), EC 1.1.1.100, 2.3.1.85, 2.3.1.86
   NADPH + H+ + 3-oxohexadecanoyl-acp => NADP + R-3-hydroxypalmitoyl-acyl-carrierprotein-  (cytosol)

17. (3R)-3-Hydroxypalmitoyl-[acyl-carrier-protein] hydro-lyase (rxn05332), EC 2.3.1.85, 2.3.1.86, 4.2.1.61
   R-3-hydroxypalmitoyl-acyl-carrierprotein- <=> H2O + (2E)-Hexadecenoyl-[acp]  (cytosol)

18. Hexadecanoyl-[acyl-carrier protein]:malonyl-CoA (rxn05328), EC 1.3.1.9, 2.3.1.86
   NADH + H+ + (2E)-Hexadecenoyl-[acp] => NAD + hexadecanoyl-acp  (cytosol)

19. Hexadecanoyl-[acyl-carrier protein:malonyl-CoA (rxn05354), EC 1.3.1.10, 2.3.1.85
   NADPH + H+ + (2E)-Hexadecenoyl-[acp] => NADP + hexadecanoyl-acp  (cytosol)

20. Tetradecanoyl-[acyl-carrier protein]:malonyl-CoA (rxn05351), EC 1.3.1.10, 2.3.1.85
   NADPH + H+ + (2E)-Tetradecenoyl-[acp] => NADP + Myristoyl-ACP  (cytosol)

21. Dodecanoyl-[acyl-carrier-protein] hydrolase (rxn06556), EC 3.1.2.21, 3.1.2.14
   H2O + Dodecanoyl-ACP => H+ + ddca + ACP  (cytosol)

22. Dodecanoyl-[acyl-carrier protein]: malonyl-CoA (rxn05355), EC 1.3.1.10, 2.3.1.85
   NADPH + H+ + (2E)-Dodecenoyl-[acp] => NADP + Dodecanoyl-ACP  (cytosol)

23. fatty-acyl-ACP hydrolase (rxn08433), EC 3.1.2.14, 3.1.2.-
   H2O + Decanoyl-ACP => H+ + Decanoate + ACP  (cytosol)

24. Decanoyl-[acyl-carrier protein]:malonyl-CoA (rxn05356), EC 1.3.1.10, 2.3.1.85
   NADPH + H+ + (2E)-Decenoyl-[acp] => NADP + Decanoyl-ACP  (cytosol)

25. butyryl-[acyl-carrier protein]:malonyl-[acyl-carrier-protein] (rxn05346), EC 2.3.1.41, 2.3.1.85, 2.3.1.86, 2.3.1.179, 2.3.1.180
   H+ + Butyryl-ACP + Malonyl-acyl-carrierprotein- => CO2 + 3-Oxohexanoyl-[acp] + ACP  (cytosol)

26. (3R)-3-Hydroxyhexanoyl-[acyl-carrier-protein]:NADP+ oxidoreductase (rxn05337), EC 1.1.1.100, 2.3.1.85, 2.3.1.86
   NADPH + H+ + 3-Oxohexanoyl-[acp] => NADP + D-3-Hydroxyhexanoyl-[acp]  (cytosol)

27. (3R)-3-Hydroxybutanoyl-[acyl-carrier-protein] hydro-lyase (rxn05330), EC 2.3.1.85, 2.3.1.86, 4.2.1.58
   D-3-Hydroxyhexanoyl-[acp] <=> H2O + (2E)-Hexenoyl-[acp]  (cytosol)

28. Hexanoyl-[acyl-carrier protein]:malonyl-CoA (rxn05326), EC 1.3.1.9, 2.3.1.86
   NADH + H+ + (2E)-Hexenoyl-[acp] => NAD + Hexanoyl-ACP  (cytosol)

29. hexanoyl-[acyl-carrier protein]:malonyl-[acyl-carrier-protein] (rxn05350), EC 2.3.1.41, 2.3.1.85, 2.3.1.86, 2.3.1.179, 2.3.1.180
   H+ + Hexanoyl-ACP + Malonyl-acyl-carrierprotein- => CO2 + 3-oxooctanoyl-acp + ACP  (cytosol)

30. (3R)-3-Hydroxyoctanoyl-[acyl-carrier-protein]:NADP+ oxidoreductase (rxn05341), EC 1.1.1.100, 2.3.1.85, 2.3.1.86
   NADPH + H+ + 3-oxooctanoyl-acp => NADP + (R)-3-Hydroxyoctanoyl-[acyl-carrier protein]  (cytosol)

31. (3R)-3-Hydroxybutanoyl-[acyl-carrier-protein] hydro-lyase (rxn05334), EC 2.3.1.85, 2.3.1.86, 4.2.1.58, 4.2.1.59, 4.2.1.61
   (R)-3-Hydroxyoctanoyl-[acyl-carrier protein] <=> H2O + (2E)-Octenoyl-[acp]  (cytosol)

32. Octanoyl-[acyl-carrier protein]:malonyl-CoA (rxn05325), EC 1.3.1.9, 2.3.1.86
   NADH + H+ + (2E)-Octenoyl-[acp] => NAD + Octanoyl-ACP  (cytosol)

33. fatty-acyl-ACP hydrolase (rxn08438), EC 3.1.2.14, 3.1.2.-
   H2O + Octanoyl-ACP => H+ + octanoate + ACP  (cytosol)

34. Octanoyl-[acyl-carrier protein]:malonyl-CoA (rxn05352), EC 1.3.1.10, 2.3.1.85
   NADPH + H+ + (2E)-Octenoyl-[acp] => NADP + Octanoyl-ACP  (cytosol)

35. Hexanoyl-[acyl-carrier protein]:oxoacyl- and enoyl-reducing and (rxn05357), EC 1.3.1.10, 2.3.1.85
   NADPH + H+ + (2E)-Hexenoyl-[acp] => NADP + Hexanoyl-ACP  (cytosol)

36. Acyl-[acyl-carrier-protein]:malonyl-[acyl-carrier-protein] (rxn05347), EC 2.3.1.41, 2.3.1.85, 2.3.1.86, 2.3.1.179, 2.3.1.180
   H+ + Malonyl-acyl-carrierprotein- + Acetyl-ACP => CO2 + Acetoacetyl-ACP + ACP  (cytosol)

37. (3R)-3-Hydroxybutanoyl-[acyl-carrier protein]:NADP+ oxidoreductase (rxn05339), EC 1.1.1.100, 2.3.1.85, 2.3.1.86
   NADP + (R)-3-Hydroxybutanoyl-[acyl-carrier protein] <=> NADPH + H+ + Acetoacetyl-ACP  (cytosol)

38. Palmitate:CoA ligase (AMP-forming) (rxn00947), EC 6.2.1.3
   ATP + CoA + H+ + Palmitate => PPi + AMP + Palmitoyl-CoA  (cytosol)

39. (3R)-3-Hydroxybutanoyl-[acyl-carrier-protein] hydro-lyase (rxn05329), EC 4.2.1.58
   (R)-3-Hydroxybutanoyl-[acyl-carrier protein] <=> H2O + But-2-enoyl-[acyl-carrier protein]  (cytosol)

40. Butyryl-[acyl-carrier protein]:malonyl-CoA (rxn05322), EC 1.3.1.9, 2.3.1.86
   NADH + H+ + But-2-enoyl-[acyl-carrier protein] => NAD + Butyryl-ACP  (cytosol)

41. Butyryl-[acyl-carrier protein]:malonyl-CoA (rxn05353), EC 1.3.1.10
   NADPH + H+ + But-2-enoyl-[acyl-carrier protein] => NADP + Butyryl-ACP  (cytosol)

42. 3oxoacyl-acp reductase (c18:0) (rxn07577), EC 1.1.1.100
   NADPH + H+ + 3-Oxostearoyl-[acp] => NADP + 3-Hydroxystearoyl-[acp]  (cytosol)

43. 3hydroxyacyl-acp dehydratase (c18:0) (rxn07578), EC 4.2.1.-
   H2O + (2E)-Octadecenoyl-[acp] => 3-Hydroxystearoyl-[acp]  (cytosol)

44. rxn07579, EC 1.3.1.-
   NADH + H+ + (2E)-Octadecenoyl-[acp] => NAD + Stearoyl-[acyl-carrier protein]  (cytosol)